One subsystem of Path2Models BMID000000140280, a genome-scale metabolic model of Mycobacterium intracellulare MOTT-64: 24 reactions and 16 genes.
The model assigns no subsystems; reactions are grouped by the KEGG pathway of their KEGG reaction, so a group may be only a fragment of its pathway. Arrows are two-way because the pipeline did not curate directions.

1. R03898, EC 4.2.1.35
   H2O + citraconate(2-) <=> D-erythro-3-methylmalate(2-)  (intracellular)
   Genes: leuD or leuC
   KEGG R03898

2. (2R,3S)-3-methylmalate:NAD+ oxidoreductase, EC 1.1.1.85, 1.1.1.n5
   NADH(2-) + CO(2) + 2-oxobutanoate <=> D-erythro-3-methylmalate(2-) + NAD(+)  (intracellular)
   Genes: OCQ_RS18435
   KEGG R00994

3. 3-Isopropylmalate:NAD+ oxidoreductase, EC 1.1.1.85
   H(+) + NADH(2-) + (2S)-2-isopropyl-3-oxosuccinate(2-) <=> NAD(+) + (2R,3S)-3-isopropylmalate(2-)  (intracellular)
   Genes: OCQ_RS18435
   KEGG R04426

4. 3-Isopropylmalate hydro-lyase, EC 4.2.1.33
   (2R,3S)-3-isopropylmalate(2-) <=> 2-isopropylmaleate(2-) + H2O  (intracellular)
   Genes: leuD or leuC
   KEGG R04001

5. 2-Isopropylmalate hydro-lyase, EC 4.2.1.33
   (2S)-2-isopropylmalate(2-) <=> 2-isopropylmaleate(2-) + H2O  (intracellular)
   Genes: leuD or leuC
   KEGG R03968

6. L-leucine:NAD+ oxidoreductase (deaminating), EC 1.4.1.9
   H(+) + NADH(2-) + NH4(+) + 4-methyl-2-oxopentanoate <=> L-leucine zwitterion + H2O + NAD(+)  (intracellular)
   Genes: OCQ_RS10550
   KEGG R01088

7. L-Leucine:2-oxoglutarate aminotransferase, EC 2.6.1.42, 2.6.1.6, 2.6.1.67
   4-methyl-2-oxopentanoate + L-glutamate <=> L-leucine zwitterion + 2-oxoglutarate  (intracellular)
   Genes: OCQ_RS10550
   KEGG R01090

8. L-Valine:2-oxoglutarate aminotransferase, EC 2.6.1.42, 2.6.1.6
   3-methyl-2-oxobutanoate + L-glutamate <=> L-valine zwitterion + 2-oxoglutarate  (intracellular)
   Genes: OCQ_RS10550 or OCQ_RS23510
   KEGG R01214

9. L-Isoleucine:2-oxoglutarate aminotransferase, EC 2.6.1.42, 2.6.1.67
   2-oxoglutarate + L-isoleucine zwitterion <=> (S)-3-methyl-2-oxovalerate + L-glutamate  (intracellular)
   Genes: OCQ_RS10550
   KEGG R02199

10. (R)-2,3-Dihydroxy-3-methylpentanoate hydro-lyase, EC 4.2.1.9
   H2O + (S)-3-methyl-2-oxovalerate <=> (2R,3R)-2,3-dihydroxy-3-methylpentanoate  (intracellular)
   Genes: ilvD
   KEGG R05070

11. (R)-2,3-Dihydroxy-3-methylpentanoate:NADP+ oxidoreductase (isomerizing), EC 1.1.1.86
   H(+) + (R)-3-hydroxy-3-methyl-2-oxopentanoate + NADPH <=> (2R,3R)-2,3-dihydroxy-3-methylpentanoate + NADP(+)  (intracellular)
   Genes: ilvC
   KEGG R05068

12. (R)-2,3-Dihydroxy-3-methylbutanoate:NADP+ oxidoreductase (isomerizing), EC 1.1.1.86
   H(+) + 3-hydroxy-3-methyl-2-oxobutanoate + NADPH <=> NADP(+) + 2,3-dihydroxy-3-methylbutanoate  (intracellular)
   Genes: ilvC
   KEGG R04440

13. 2,3-Dihydroxy-3-methylbutanoate hydro-lyase, EC 4.2.1.9
   2,3-dihydroxy-3-methylbutanoate <=> H2O + 3-methyl-2-oxobutanoate  (intracellular)
   Genes: ilvD
   KEGG R01209, R04441

14. acetyl-CoA:3-methyl-2-oxobutanoate C-acetyltransferase (thioester-hydrolysing, carboxymethyl-forming), EC 2.3.3.13, 4.1.3.12
   H2O + acetyl-CoA(4-) + 3-methyl-2-oxobutanoate <=> H(+) + CoA + (2S)-2-isopropylmalate(2-)  (intracellular)
   Genes: leuA
   KEGG R01213

15. L-Valine:pyruvate aminotransferase, EC 2.6.1.66
   3-methyl-2-oxobutanoate + L-alanine zwitterion <=> L-valine zwitterion + pyruvate  (intracellular)
   Genes: OCQ_RS23510 or OCQ_RS10550
   KEGG R01215

16. pyruvate:2-oxobutanoate acetaldehydetransferase (decarboxylating), EC 2.2.1.6, 4.1.3.18
   H(+) + 2-oxobutanoate + pyruvate <=> (S)-2-hydroxy-2-ethyl-3-oxobutanoate + CO(2)  (intracellular)
   Genes: OCQ_RS02820 or OCQ_RS12660 or OCQ_RS18245 or ilvN or OCQ_RS18465 or OCQ_RS21580 or OCQ_RS24100
   KEGG R08648

17. (S)-2-Aceto-2-hydroxybutanoate:NADP+ oxidoreductase (isomerizing), EC 1.1.1.86, 5.4.99.3
   (S)-2-hydroxy-2-ethyl-3-oxobutanoate <=> (R)-3-hydroxy-3-methyl-2-oxopentanoate  (intracellular)
   Genes: ilvC
   KEGG R05069

18. pyruvate:pyruvate acetaldehydetransferase (decarboxylating), EC 2.2.1.6, 4.1.3.18
   H(+) + 2 pyruvate <=> CO(2) + 2-acetyllactate  (intracellular)
   Genes: OCQ_RS02820 or OCQ_RS12660 or OCQ_RS18245 or ilvN or OCQ_RS18465 or OCQ_RS21580 or OCQ_RS24100
   KEGG R00006, R00226

19. 2-Acetolactate methylmutase, EC 1.1.1.86, 5.4.99.3
   3-hydroxy-3-methyl-2-oxobutanoate <=> 2-acetyllactate  (intracellular)
   Genes: ilvC
   KEGG R03052, R05071

20. R01652, EC 1.1.1.85
   H(+) + (2S)-2-isopropyl-3-oxosuccinate(2-) <=> CO(2) + 4-methyl-2-oxopentanoate  (intracellular)
   Genes: OCQ_RS18435
   KEGG R01652

21. L-Valine:NAD+ oxidoreductase(deaminating), EC 1.4.1.23, 1.4.1.9
   H(+) + NADH(2-) + NH4(+) + 3-methyl-2-oxobutanoate <=> L-valine zwitterion + H2O + NAD(+)  (intracellular)
   Genes: OCQ_RS10550 or OCQ_RS23510
   KEGG R01434

22. L-Isoleucine:NAD+ oxidoreductase(deaminating), EC 1.4.1.9
   H2O + L-isoleucine zwitterion + NAD(+) <=> H(+) + NADH(2-) + NH4(+) + (S)-3-methyl-2-oxovalerate  (intracellular)
   Genes: OCQ_RS10550
   KEGG R02196

23. L-threonine ammonia-lyase (2-oxobutanoate-forming), EC 4.3.1.19
   NH4(+) + 2-oxobutanoate <=> L-threonine zwitterion  (intracellular)
   Genes: ilvA
   KEGG R00996

24. (R)-2-Methylmalate hydro-lyase, EC 4.2.1.35
   H2O + citraconate(2-) <=> D-citramalate(2-)  (intracellular)
   Genes: leuD or leuC
   KEGG R03896

Genes: ilvA, OCQ_RS10550, OCQ_RS23510, leuD, leuC, OCQ_RS18435, ilvC, leuA, ilvD, OCQ_RS02820, OCQ_RS12660, OCQ_RS18245, ilvN, OCQ_RS18465, OCQ_RS21580, OCQ_RS24100

Subsystem: Valine, leucine and isoleucine biosynthesis